A KEGG organism pathway
Organism: Mycetohabitans rhizoxinica (Prokaryotes > Bacteria > Betaproteobacteria > Mycetohabitans)
Genes are placed on KEGG's reference pathway by orthology. The organism may not use every step.

## Genes
- RBRH_02446: Ribonuclease III (EC 3.1.26.3) [K03685; EC 3.1.26.3]
- RBRH_01749: Oligoribonuclease (EC 3.1.-.-) [K13288; EC 3.1.-.-]

The pathway described above: Ribosome biogenesis in eukaryotes - Mycetohabitans rhizoxinica
KEGG pathway brh03008
Class: Genetic Information Processing > Translation

Ribosomes are the cellular factories responsible for making proteins. In eukaryotes, ribosome biogenesis involves the production and correct assembly of four rRNAs and about 80 ribosomal proteins. It requires hundreds of factors not present in the mature particle. In the absence of these proteins, ribosome biogenesis is stalled and cell growth is terminated even under optimal growth conditions. The primary pre-rRNA transcript is assembled into the 90S pre-ribosome, which contains both 40S and 60S assembly factors. Within this complex, the pre-rRNA is cleaved. pre-60S ribosomes are subjected to several sequential processing steps in the nucleoplasm involving numerous assembly intermediates before it is exported to the cytoplasm and matured into the 60S ribosomal subunit. The pre-40S ribosome is matured to the small ribosomal subunit in the cytoplasm by cleavage.
